Organism: Homo sapiens
Evidence: text mining, prediction, high-throughput screens or automatic expansion of pathway diagrams; not curated as such by hand

Text-mined or predicted regulation:
1. Transcription factors without a cited paper, each regulates transcription of [this gene product]: CEBPA, EGR1, ESR1, ETS1, FOS, FOXA1, GATA3, HNF4A, MITF, STAT1, TFAP2C [PAZAR, DoRothEA confidence D]; SPI1 [ENCODE-proximal]

Target: SHISAL2A
Identifier: Q6UWV7
Protein name: Protein shisa-like-2A